# Tyrosine metabolism - Arcobacter aquimarinus
KEGG pathway aaqi00350
Organism: Arcobacter aquimarinus (Prokaryotes > Bacteria > Campylobacterota > Arcobacter)
Genes are placed on KEGG's reference pathway by orthology. The organism may not use every step.
Class: Metabolism > Amino acid metabolism

Reactions
  L-Tyrosine <=> 3-(4-Hydroxyphenyl)pyruvate. L-Tyrosine + 2-Oxoglutarate <=> 3-(4-Hydroxyphenyl)pyruvate + L-Glutamate (R00734, EC 2.6.1.1, 2.6.1.9). Catalysed by aspartate aminotransferase: aspB (AAQM_0956); histidinol-phosphate aminotransferase: hisC (AAQM_2281).
